# Homologous recombination - Aggregatimonas sangjinii
KEGG pathway asag03440
Organism: Aggregatimonas sangjinii (Prokaryotes > Bacteria > Bacteroidota > Aggregatimonas)
The steps and any description are KEGG's general ones. This genome's genes are matched to them by orthology.
Class: Genetic Information Processing > Replication and repair

[Genes]
recJ (FGM00_18595): single-stranded-DNA-specific exonuclease RecJ [K07462; EC 3.1.-.-]
ssb (FGM00_11010): single-stranded DNA-binding protein [K03111]
ssb (FGM00_15770): single-stranded DNA-binding protein [K03111]
FGM00_19395: single-stranded DNA-binding protein [K03111]
FGM00_10320: DNA replication/repair protein RecF [K03629]
recO (FGM00_19080): DNA repair protein RecO [K03584]
recR (FGM00_03770): recombination protein RecR [K06187]
recA (FGM00_17390): recombinase RecA [K03553]
polA (FGM00_14415): DNA polymerase I [K02335; EC 2.7.7.7]
ruvA (FGM00_14185): Holliday junction branch migration protein RuvA [K03550]
ruvB (FGM00_14280): Holliday junction branch migration DNA helicase RuvB [K03551; EC 5.6.2.4]
ruvC (FGM00_14735): crossover junction endodeoxyribonuclease RuvC [K01159; EC 3.1.21.10]
recG (FGM00_07930): ATP-dependent DNA helicase RecG [K03655; EC 5.6.2.4]
FGM00_10900: DNA polymerase III subunit alpha [K02337; EC 2.7.7.7]
dnaE (FGM00_14975): DNA polymerase III subunit alpha [K02337; EC 2.7.7.7]
FGM00_15020: DNA polymerase III subunit alpha [K02337; EC 2.7.7.7]
dnaN (FGM00_06110): DNA polymerase III subunit beta [K02338; EC 2.7.7.7]
FGM00_04425: DNA polymerase III subunit gamma/tau [K02343; EC 2.7.7.7]
holA (FGM00_07860): DNA polymerase III subunit delta [K02340; EC 2.7.7.7]
FGM00_17800: DNA polymerase III subunit delta' [K02341; EC 2.7.7.7]
FGM00_03800: 3'-5' exonuclease [K02342; EC 2.7.7.7]
FGM00_09040: exonuclease [K02342; EC 2.7.7.7]
FGM00_10885: DNA polymerase III subunit epsilon [K02342; EC 2.7.7.7]
FGM00_12835: DNA polymerase III subunit epsilon [K02342; EC 2.7.7.7]
priA (FGM00_09375): primosomal protein N' [K04066; EC 5.6.2.4]
